Fatty Acid Oxidation (Butanoate) (PW378514)

Organism: Bacteroides clarus YIT 12056
Category: Metabolic
Propagated by homology from PW001017

Summary:
Fatty acid oxidation is also known as beta-oxidation. Fatty acids are an important energy source because they are anhydrous and can be reduced. Fatty acids are good sources of energy as they yield more energy than carbohydrates. The fatty acid oxidation pathway degrades fatty acids into acetyl-CoA under anaerobic and aerobic conditions. Enzymes of this pathway can process short and long chain fatty acids. The first step in the pathway is the conversion of acyl-CoA to enoyl-CoA. The pathway continues in a cycle, each turn removing two carbon atoms from the input acyl-CoA to produce acetyl-CoA. Each turn also produces NADH.

Reactions among these elements:
1. Butyryl-CoA + an oxidized electron-transfer flavoprotein  + Hydrogen Ion => Crotonoyl-CoA + Reduced electron-transfer flavoprotein

Proteins:
3-oxoacyl-[acyl-carrier-protein] synthase 2

Genes in the diagram:
HMPREF9445_03245, HMPREF9445_02025, HMPREF9445_00039, HMPREF9445_02364

Compounds and other labels in the diagram:
3-Hydroxybutyryl-CoA; Acetoacetyl-CoA; Acetyl-CoA; Adenosine monophosphate; Adenosine triphosphate; an oxidized electron-transfer flavoprotein ; Butyric acid; Butyryl-CoA; Coenzyme A; Crotonoyl-CoA; Hydrogen Ion; NAD; NADH; Peptide; Protein; Reduced electron-transfer flavoprotein; Water